Gravitropism under normal or artificial gravity environments

Organism: Solanum tuberosum
Source: Plant Reactome R-STU-9826798; GO: gravitropism (GO:0009630)

Inferred computationally, by protein orthology, from the curated rice pathway; names of forms and residue numbers follow that pathway's proteins.

Part of: Responses to stimuli: abiotic stimuli and stresses
Child pathways:
- Regulation of seed germination and coleoptile growth under submergence and normal gravity environment
- Root gravitropism
- Shoot gravitropism: development, growth, and architecture of shoot in response to gravity

Members (sub-pathways included) (142): EXPB1, GBSS, LOC102577439, LOC102577730, LOC102577790, LOC102577931, LOC102578395, LOC102578523, LOC102578720, LOC102578811, LOC102579292, LOC102579824, LOC102579861, LOC102579902, LOC102580730, LOC102580885, LOC102581691, LOC102581808, LOC102581877, LOC102581939, LOC102582060, LOC102582766, LOC102582815, LOC102582859, LOC102583064, LOC102583067, LOC102583497, LOC102583673, LOC102583973, LOC102584005, LOC102584406, LOC102584696, LOC102585416, LOC102585599, LOC102585675, LOC102585755, LOC102585800, LOC102586012, LOC102586025, LOC102586090, LOC102586420, LOC102586959, LOC102587181, LOC102587289, LOC102587589, LOC102588079, LOC102588121, LOC102588168, LOC102588174, LOC102588492, LOC102588808, LOC102588871, LOC102589538, LOC102589614, LOC102589769, LOC102589795, LOC102589895, LOC102590171, LOC102590239, LOC102590610, LOC102590949, LOC102591089, LOC102591513, LOC102591894, LOC102592762, LOC102592823, LOC102592853, LOC102592916, LOC102593258, LOC102593434, LOC102593659, LOC102594599, LOC102594971, LOC102595080, LOC102595945, LOC102596956, LOC102597132, LOC102597810, LOC102597854, LOC102598445, LOC102599114, LOC102599422, LOC102599824, LOC102599854, LOC102600045, LOC102600909, LOC102600986, LOC102601052, LOC102601547, LOC102601579, LOC102601824, LOC102601860, LOC102602063, LOC102602460, LOC102602986, LOC102603322, LOC102603892, LOC102604054, LOC102604457, LOC102604761, LOC102604765, LOC102605275, LOC102605294, LOC102605338, LOC102605344, LOC102605869, LOC102605982, LOC102606448, LOC107062809, PGSC0003DMG400000735, PGSC0003DMG400001412, PGSC0003DMG400002769, PGSC0003DMG400004255, PGSC0003DMG400004825, PGSC0003DMG400005247, PGSC0003DMG400007856, PGSC0003DMG400008322, PGSC0003DMG400009026, PGSC0003DMG400009981, PGSC0003DMG400010532, PGSC0003DMG400010660, PGSC0003DMG400013647, PGSC0003DMG400014311, PGSC0003DMG400016145, PGSC0003DMG400017775, PGSC0003DMG400018480, PGSC0003DMG400018844, PGSC0003DMG400019904, PGSC0003DMG400023689, PGSC0003DMG400025701, PGSC0003DMG400027849, PGSC0003DMG400028633, PGSC0003DMG400029649, PGSC0003DMG400030958, PGSC0003DMG400040222, PGSC0003DMG400041998, PGSC0003DMG400044657, PGSC0003DMG401014138, PGSC0003DMG402001968, PGSC0003DMG402014138, RBOHB, SS2
Oryza sativa Japonica Group genes: CPK13, CPK5, RBOHE, RBOHF